# Homologous recombination - Phosphitispora sp. TUW77
KEGG pathway phos03440
Organism: Phosphitispora sp. TUW77 (Prokaryotes > Bacteria > Clostridia > Phosphitispora)
Projected from a reference pathway through KEGG orthologs, so not all of it need apply to this organism.
Only part of this genome's gene assignments is listed here.
Class: Genetic Information Processing > Replication and repair

## Genes
ruvC (ABFY19_05460): crossover junction endodeoxyribonuclease RuvC [K01159; EC 3.1.21.10]
dnaB (ABFY19_13640): replicative DNA helicase [K02314; EC 5.6.2.3]
dnaG (ABFY19_10725): DNA primase [K02316; EC 2.7.7.101]
polA (ABFY19_04680): DNA polymerase I [K02335; EC 2.7.7.7]
ABFY19_04540: DNA polymerase III subunit alpha [K02337; EC 2.7.7.7]
dnaN (ABFY19_00010): DNA polymerase III subunit beta [K02338; EC 2.7.7.7]
holA (ABFY19_11035): DNA polymerase III subunit delta [K02340; EC 2.7.7.7]
holB (ABFY19_00330): DNA polymerase III subunit delta' [K02341; EC 2.7.7.7]
dnaX (ABFY19_00140): DNA polymerase III subunit gamma/tau [K02343; EC 2.7.7.7]
ssb (ABFY19_13670): single-strand DNA-binding protein [K03111]
sbcD (ABFY19_07315): DNA repair protein SbcD/Mre11 [K03547]
ruvB (ABFY19_05470): holliday junction DNA helicase RuvB [K03551; EC 5.6.2.4]
recA (ABFY19_06885): recombination protein RecA [K03553]
recO (ABFY19_10870): DNA repair protein RecO (recombination protein O) [K03584]
recF (ABFY19_00015): DNA replication and repair protein RecF [K03629]
recN (ABFY19_06205): DNA repair protein RecN (Recombination protein N) [K03631]
recG (ABFY19_07905): ATP-dependent DNA helicase RecG [K03655; EC 5.6.2.4]
pcrA (ABFY19_02655): ATP-dependent DNA helicase UvrD/PcrA/SRS2 [K03657; EC 5.6.2.4]
priA (ABFY19_09825): primosomal protein N' (replication factor Y) (superfamily II helicase) [K04066; EC 5.6.2.4]
recJ (ABFY19_05525): single-stranded-DNA-specific exonuclease [K07462; EC 3.1.-.-]
addA (ABFY19_07320): ATP-dependent helicase/nuclease subunit A [K16898; EC 5.6.2.4, 3.1.-.-]
addB (ABFY19_07325): ATP-dependent helicase/nuclease subunit B [K16899; EC 5.6.2.4, 3.1.-.-]
